Biotin metabolism - Danio aesculapii (panther danio)
KEGG pathway daes00780
Organism: Danio aesculapii (panther danio) (Eukaryotes > Animals > Fishes > Cypriniformes)
The steps and any description are KEGG's general ones. This genome's genes are matched to them by orthology.
Only part of this genome's gene assignments is listed here.
Class: Metabolism > Metabolism of cofactors and vitamins

[Reactions]
- Malonyl-[acp] methyl ester => 3-Ketoglutaryl-[acp] methyl ester. Malonyl-[acp] methyl ester + Malonyl-[acyl-carrier protein] <=> 3-Ketoglutaryl-[acp] methyl ester + CO2 + Acyl-carrier protein (R10115, EC 2.3.1.179). Catalysed by 3-oxoacyl-[acyl-carrier-protein] synthase II: oxsm (130246978).
- Glutaryl-[acp] methyl ester => 3-Ketopimeloyl-[acp] methyl ester. Glutaryl-[acp] methyl ester + Malonyl-[acyl-carrier protein] <=> 3-Ketopimeloyl-[acp] methyl ester + CO2 + Acyl-carrier protein (R10119, EC 2.3.1.179). Catalysed by 3-oxoacyl-[acyl-carrier-protein] synthase II: oxsm.
- Biocytin => L-Lysine + Biotin. Biocytin + H2O <=> Biotin + L-Lysine (R01077, EC 3.5.1.12). Catalysed by biotinidase: btd (130246642).
